D-ribose degradation in [Ruminococcus] lactaris ATCC 29176

Class: Carbohydrate metabolism. Proteins placed by automatic annotation (unreviewed entries).

Sub-pathway: D-ribose 5-phosphate from beta-D-ribopyranose
Step 2 of 2: ribokinase (EC 2.7.1.15). Genes: rbsK (RUMLAC_01926, B5CR27)
  D-ribose + ATP = D-ribose 5-phosphate + ADP + H(+) [RHEA:13697]
